Siroheme biosynthesis in Acidovorax soli

Class: Porphyrin-containing compound metabolism. Proteins placed by automatic annotation (unreviewed entries).

Other members. Genes: SAMN05421875_105135 (A0A1H3YI10), SAMN05421875_11660 (A0A1H4BZ41), SAMN05421875_12123 (A0A1H4CWI4), HNP48_006653 (A0A7X0UCY8)
